A KEGG organism pathway
Organism: Mycobacterium haemophilum (Prokaryotes > Bacteria > Actinomycetota > Mycobacterium)
The steps and any description are KEGG's general ones. This genome's genes are matched to them by orthology.

[Reaction sequence 1]
1) Pimeloyl-[acyl-carrier protein] => 8-Amino-7-oxononanoate. Pimeloyl-[acyl-carrier protein] + L-Alanine <=> 8-Amino-7-oxononanoate + Acyl-carrier protein + CO2 (R10124, EC 2.3.1.47). Catalysed by 8-amino-7-oxononanoate synthase: B586_12855.
2) New starting compound: Pimeloyl-CoA => 8-Amino-7-oxononanoate. Pimeloyl-CoA + L-Alanine <=> 8-Amino-7-oxononanoate + CoA + CO2 (R03210, EC 2.3.1.47). Catalysed by 8-amino-7-oxononanoate synthase: B586_12855.
3) 8-Amino-7-oxononanoate => 7,8-Diaminononanoate. S-Adenosyl-L-methionine + 8-Amino-7-oxononanoate <=> S-Adenosyl-4-methylthio-2-oxobutanoate + 7,8-Diaminononanoate (R03231, EC 2.6.1.62). Catalysed by adenosylmethionine---8-amino-7-oxononanoate aminotransferase: B586_12860.
4) 7,8-Diaminononanoate => Dethiobiotin. ATP + 7,8-Diaminononanoate + CO2 <=> ADP + Orthophosphate + Dethiobiotin (R03182, EC 6.3.3.3). Catalysed by dethiobiotin synthetase: B586_12850.
5) Dethiobiotin => Biotin. Dethiobiotin + Sulfur donor + 2 S-Adenosyl-L-methionine + 2 e- + 2 H+ <=> Biotin + 2 L-Methionine + 2 5'-Deoxyadenosine (R01078, EC 2.8.1.6). Catalysed by biotin synthase: B586_11125, B586_12840.

[Further reactions]
  Malonyl-[acp] methyl ester => 3-Ketoglutaryl-[acp] methyl ester. Malonyl-[acp] methyl ester + Malonyl-[acyl-carrier protein] <=> 3-Ketoglutaryl-[acp] methyl ester + CO2 + Acyl-carrier protein (R10115, EC 2.3.1.179). Catalysed by 3-oxoacyl-[acyl-carrier-protein] synthase II: B586_10770, B586_11040.
  3-Ketoglutaryl-[acp] methyl ester => 3-Hydroxyglutaryl-[acp] methyl ester. 3-Ketoglutaryl-[acp] methyl ester + NADPH + H+ <=> 3-Hydroxyglutaryl-[acp] methyl ester + NADP+ (R10116, EC 1.1.1.100). Catalysed by 3-oxoacyl-[acyl-carrier protein] reductase: fabG (B586_01050), B586_08385.
  Glutaryl-[acp] methyl ester => 3-Ketopimeloyl-[acp] methyl ester. Glutaryl-[acp] methyl ester + Malonyl-[acyl-carrier protein] <=> 3-Ketopimeloyl-[acp] methyl ester + CO2 + Acyl-carrier protein (R10119, EC 2.3.1.179). Catalysed by 3-oxoacyl-[acyl-carrier-protein] synthase II: B586_10770, B586_11040.
  3-Ketopimeloyl-[acp] methyl ester => 3-Hydroxypimeloyl-[acp] methyl ester. 3-Ketopimeloyl-[acp] methyl ester + NADPH + H+ <=> 3-Hydroxypimeloyl-[acp] methyl ester + NADP+ (R10120, EC 1.1.1.100). Catalysed by 3-oxoacyl-[acyl-carrier protein] reductase: fabG, B586_08385.
  8-Amino-7-(carboxyamino)nonanoate => Dethiobiotin. 8-Amino-7-(carboxyamino)nonanoate + ATP <=> Dethiobiotin + ADP + Orthophosphate (R12934, EC 6.3.3.3). Catalysed by dethiobiotin synthetase: B586_12850.
  Biotin => Biotinyl-5'-AMP. ATP + Biotin <=> Diphosphate + Biotinyl-5'-AMP (R01074, EC 6.3.4.15). Catalysed by BirA family transcriptional regulator, biotin operon repressor / biotin---[acetyl-CoA-carboxylase] ligase: B586_17635.
  Biotinyl-5'-AMP => Holo-[carboxylase]. Biotinyl-5'-AMP + Apo-[carboxylase] <=> AMP + Holo-[carboxylase] (R05145, EC 6.3.4.15). Catalysed by BirA family transcriptional regulator, biotin operon repressor / biotin---[acetyl-CoA-carboxylase] ligase: B586_17635.

[Compounds on the reference map, across all species]
L-Lysine; Urea; Biotin; 7,8-Diaminononanoate; Pimeloyl-CoA; 8-Amino-7-oxononanoate; Malonyl-[acyl-carrier protein]; Biotinyl-CoA; Dethiobiotin; Pimelate; Biocytin; Biotinyl-5'-AMP; Holo-[carboxylase]; Malonyl-[acp] methyl ester; Pimeloyl-[acyl-carrier protein]; Pimeloyl-[acyl-carrier protein] methyl ester; 3-Ketoglutaryl-[acp] methyl ester; 3-Hydroxyglutaryl-[acp] methyl ester; Enoylglutaryl-[acp] methyl ester; Glutaryl-[acp] methyl ester; 3-Ketopimeloyl-[acp] methyl ester; 3-Hydroxypimeloyl-[acp] methyl ester; Enoylpimeloyl-[acp] methyl ester; Bisnorbiotin; Tetranorbiotin; Biotin sulfoxide; Biotin sulfone; Long-chain acyl-[acyl-carrier protein]; 8-Amino-7-(carboxyamino)nonanoate

Name of this pathway: Biotin metabolism - Mycobacterium haemophilum
KEGG pathway mhad00780
Class: Metabolism > Metabolism of cofactors and vitamins

Biotin (vitamin H or vitamin B7) is the essential cofactor of biotin-dependent carboxylases, such as pyruvate carboxylase and acetyl-CoA carboxylase. Mammals cannot synthesize biotin, while in bacteria, fungi, and plants it is synthesized from pimelate thioester through different pathways. In E. coli and many organisms, pimelate thioester is derived from malonyl-ACP. The pathway starts with the methylation to malonyl-ACP methyl ester, followed by the fatty acid chain elongation cycle to form pimeloyl-ACP methyl ester, which is then demethylated to form pimeloyl-ACP. Pimeloyl-ACP is converted to biotin through the final four steps in the biotin bicyclic ring assembly, which are conserved among biotin-producing organisms. In B. subtilis, biotin is derived from pimeloyl-ACP formed by oxidative cleavage of long-chain acyl-ACPs. Some bacteria synthesize biotin from pimeloyl-CoA derived from pimelate. Biotin is covalently attached to biotin-dependent carboxylase by biotin protein ligase, also known as holocarboxylase synthase in mammals, to form an active holocarboxylase. After degradation of the biotinylated carboxylase into biocytin, it is further degraded by biotinidase to release free biotin, which is recycled in holocarboxylase synthesis. Biotin is catabolized by beta-oxidation of the valeric acid side chain or oxidation of sulfur in the heterocyclic ring.

[Modules complete in this genome]
  Biotin biosynthesis, pimeloyl-ACP/CoA => biotin (M00123)

[Related pathways]
  Fatty acid biosynthesis; Lysine degradation
